MapMan bin: Cell cycle organisation > germline development > male germ cell division > transcription factor (DUO1)
Species: Gossypium hirsutum
Database: MapMan bin assignment (PLAZA 5.0)
Identifier: 13.7.1.1
Parent bin: Cell cycle organisation > germline development > male germ cell division

Genes assigned to this bin (3):
- Gohir.A08G138000
- Gohir.D03G106200
- Gohir.D08G159250
